Organism: Anaerolinea thermophila UNI-1, genome GCF_000199675.1 (Chloroflexota); 2 of 2 orthologous groups of one pathway present.

- AdhE, Succinate-semialdehyde dehydrogenase (COG1012; EC 1.2.1.16): ANT_RS01035 (WP_013558636.1, 528 aa), ANT_RS03605 (WP_013559149.1, 499 aa)
- PutA, Proline dehydrogenase (COG0506; EC 1.5.5.2): ANT_RS02100 (WP_013558851.1, 320 aa)

Pathway or system: Proline degradation.
